Thiamine diphosphate biosynthesis in Mycolicibacterium brumae

Class: Cofactor biosynthesis. Proteins placed by automatic annotation (unreviewed entries).

Sub-pathway: 4-amino-2-methyl-5-diphosphomethylpyrimidine from 5-amino-1-(5-phospho-D-ribosyl)imidazole
Step 2 of 3: hydroxymethylpyrimidine kinase (EC 2.7.1.49); phosphooxymethylpyrimidine kinase (EC 2.7.4.7). Genes: thiD (CQY22_000210, A0A2G5PGK0)
  4-amino-5-hydroxymethyl-2-methylpyrimidine + ATP = 4-amino-2-methyl-5-(phosphooxymethyl)pyrimidine + ADP + H(+) [RHEA:23096]
  4-amino-2-methyl-5-(phosphooxymethyl)pyrimidine + ATP = 4-amino-2-methyl-5-(diphosphooxymethyl)pyrimidine + ADP [RHEA:19893]

Sub-pathway: thiamine phosphate from 4-amino-2-methyl-5-diphosphomethylpyrimidine and 4-methyl-5-(2-phosphoethyl)-thiazole
Step 1 of 1: thiamine phosphate synthase (EC 2.5.1.3). Genes: thiE (CQY22_000150, A0A2G5PHE2)
  4-methyl-5-(2-phosphooxyethyl)-thiazole + 4-amino-2-methyl-5-(diphosphooxymethyl)pyrimidine + H(+) = thiamine phosphate + diphosphate [RHEA:22328]
  2-[(2R,5Z)-2-carboxy-4-methylthiazol-5(2H)-ylidene]ethyl phosphate + 4-amino-2-methyl-5-(diphosphooxymethyl)pyrimidine + 2 H(+) = thiamine phosphate + CO2 + diphosphate [RHEA:47844]
  2-(2-carboxy-4-methylthiazol-5-yl)ethyl phosphate + 4-amino-2-methyl-5-(diphosphooxymethyl)pyrimidine + 2 H(+) = thiamine phosphate + CO2 + diphosphate [RHEA:47848]

Sub-pathway: thiamine diphosphate from thiamine phosphate
Step 1 of 1: thiamine-phosphate kinase (EC 2.7.4.16). Genes: thiL (CQY22_011410, A0A2G5P9C7)
  thiamine phosphate + ATP = thiamine diphosphate + ADP [RHEA:15913]

Not placed at a step:
Member: glycine oxidase (EC 1.4.3.19). Genes: thiO (CQY22_000155, A0A2G5PGI5)
  glycine + O2 + H2O = glyoxylate + H2O2 + NH4(+) [RHEA:11532]
Member: phosphomethylpyrimidine synthase (EC 4.1.99.17). Genes: thiC (CQY22_000215, A0A2G5PGJ5)
  5-amino-1-(5-phospho-beta-D-ribosyl)imidazole + S-adenosyl-L-methionine = 4-amino-2-methyl-5-(phosphooxymethyl)pyrimidine + CO + 5'-deoxyadenosine + formate + L-methionine + 3 H(+) [RHEA:24840]
Member: thiazole synthase (EC 2.8.1.10). Genes: thiG (CQY22_000165, A0A2G5PHE0)
  [ThiS sulfur-carrier protein]-C-terminal-Gly-aminoethanethioate + 2-iminoacetate + 1-deoxy-D-xylulose 5-phosphate = [ThiS sulfur-carrier protein]-C-terminal Gly-Gly + 2-[(2R,5Z)-2-carboxy-4-methylthiazol-5(2H)-ylidene]ethyl phosphate + 2 H2O + H(+) [RHEA:26297]
Member: aminopyrimidine aminohydrolase (EC 3.5.99.2). Genes: tenA (CQY22_005650, A0A2G5PE46)
  4-amino-5-aminomethyl-2-methylpyrimidine + H2O = 4-amino-5-hydroxymethyl-2-methylpyrimidine + NH4(+) [RHEA:31799]
  thiamine + H2O = 5-(2-hydroxyethyl)-4-methylthiazole + 4-amino-5-hydroxymethyl-2-methylpyrimidine + H(+) [RHEA:17509]
